Protein glycosylation in Necator americanus

Class: Protein modification. Proteins placed by automatic annotation (unreviewed entries).

Member: alpha-1,3-mannosyl-glycoprotein 2-beta-N-acetylglucosaminyltransferase (EC 2.4.1.101). Genes: NECAME_05151 (W2SJ62)
  N(4)-(alpha-D-Man-(1->3)-[alpha-D-Man-(1->3)-[alpha-D-Man-(1->6)]-alpha-D-Man-(1->6)]-beta-D-Man-(1->4)-beta-D-GlcNAc-(1->4)-beta-D-GlcNAc)-L-asparaginyl-[protein] (N-glucan mannose isomer 5A1,2) + UDP-N-acetyl-alpha-D-glucosamine = N(4)-{beta-D-GlcNAc-(1->2)-alpha-D-Man-(1->3)-[alpha-D-Man-(1->3)-[alpha-D-Man-(1->6)]-alpha-D-Man-(1->6)]-beta-D-Man-(1->4)-beta-D-GlcNAc-(1->4)-beta-D-GlcNAc}-L-asparaginyl-[protein] + UDP + H(+) [RHEA:11456]
Member: alpha-1,6-mannosyl-glycoprotein 2-beta-N-acetylglucosaminyltransferase (EC 2.4.1.143). Genes: NECAME_07549 (W2TMY2)
  an N(4)-{beta-D-GlcNAc-(1->2)-alpha-D-Man-(1->3)-[alpha-D-Man-(1->6)]-beta-D-Man-(1->4)-beta-D-GlcNAc-(1->4)-beta-D-GlcNAc}-L-asparaginyl-[protein] + UDP-N-acetyl-alpha-D-glucosamine = N(4)-{beta-D-GlcNAc-(1->2)-alpha-D-Man-(1->3)-[beta-D-GlcNAc-(1->2)-alpha-D-Man-(1->6)]-beta-D-Man-(1->4)-beta-D-GlcNAc-(1->4)-beta-D-GlcNAc}-L-asparaginyl-[protein] + UDP + H(+) [RHEA:12941]
Member: UDP-N-acetylglucosamine--dolichyl-phosphate N-acetylglucosaminephosphotransferase (EC 2.7.8.15). Genes: NECAME_10552 (W2T8E1)
  a di-trans,poly-cis-dolichyl phosphate + UDP-N-acetyl-alpha-D-glucosamine = an N-acetyl-alpha-D-glucosaminyl-diphospho-di-trans,poly-cis-dolichol + UMP [RHEA:13289]
Member: alpha-1,6-mannosyl-glycoprotein 6-beta-N-acetylglucosaminyltransferase (EC 2.4.1.155). Genes: NECAME_14592 (W2SM06)
  N(4)-{beta-D-GlcNAc-(1->2)-[beta-D-GlcNAc-(1->4)]-alpha-D-Man-(1->3)-[beta-D-GlcNAc-(1->2)-alpha-D-Man-(1->6)]-beta-D-Man-(1->4)-beta-D-GlcNAc-(1->4)-beta-D-GlcNAc}-L-asparaginyl-[protein] + UDP-N-acetyl-alpha-D-glucosamine = N(4)-{beta-D-GlcNAc-(1->2)-[beta-D-GlcNAc-(1->4)]-alpha-D-Man-(1->3)-[beta-D-GlcNAc-(1->2)-[beta-D-GlcNAc-(1->6)]-alpha-D-Man-(1->6)]-beta-D-Man-(1->4)-beta-D-GlcNAc-(1->4)-beta-D-GlcNAc}-L-asparaginyl-[protein] + UDP + H(+) [RHEA:16921]
Member: dolichyl-phosphate-mannose--protein mannosyltransferase (EC 2.4.1.109). Genes: NECAME_12052 (W2T3X2)
  a di-trans,poly-cis-dolichyl beta-D-mannosyl phosphate + L-seryl-[protein] = 3-O-(alpha-D-mannosyl)-L-seryl-[protein] + a di-trans,poly-cis-dolichyl phosphate + H(+) [RHEA:17377]
  a di-trans,poly-cis-dolichyl beta-D-mannosyl phosphate + L-threonyl-[protein] = 3-O-(alpha-D-mannosyl)-L-threonyl-[protein] + a di-trans,poly-cis-dolichyl phosphate + H(+) [RHEA:53396]
Member: dolichyl-diphosphooligosaccharide--protein glycotransferase (EC 2.4.99.18). Genes: NECAME_15282 (W2SIR1)
  a di-trans,poly-cis-dolichyl diphosphooligosaccharide + L-asparaginyl-[protein] = N(4)-(oligosaccharide-(1->4)-N-acetyl-beta-D-glucosaminyl-(1->4)-N-acetyl-beta-D-glucosaminyl)-L-asparaginyl-[protein] + a di-trans,poly-cis-dolichyl diphosphate + H(+) [RHEA:22980]
Member: galactosylgalactosylxylosylprotein 3-beta-glucuronosyltransferase (EC 2.4.1.135). Genes: NECAME_05492 (W2SIS2), NECAME_12381 (W2T0C0), NECAME_12379 (W2T0M9), NECAME_11921 (W2T4C8), NECAME_09799 (W2TCA0)
  3-O-(beta-D-galactosyl-(1->3)-beta-D-galactosyl-(1->4)-beta-D-xylosyl)-L-seryl-[protein] + UDP-alpha-D-glucuronate = 3-O-(beta-D-GlcA-(1->3)-beta-D-Gal-(1->3)-beta-D-Gal-(1->4)-beta-D-Xyl)-L-seryl-[protein] + UDP + H(+) [RHEA:24168]
Member: GDP-Man:Man2GlcNAc2-PP-dolichol alpha-1,6-mannosyltransferase (EC 2.4.1.257); GDP-Man:Man1GlcNAc2-PP-dolichol alpha-1,3-mannosyltransferase (EC 2.4.1.132). Genes: NECAME_06664 (W2TS31), NECAME_01548 (W2TV95)
  an alpha-D-Man-(1->3)-beta-D-Man-(1->4)-beta-D-GlcNAc-(1->4)-alpha-D-GlcNAc-diphospho-di-trans,poly-cis-dolichol + GDP-alpha-D-mannose = an alpha-D-Man-(1->3)-[alpha-D-Man-(1->6)]-beta-D-Man-(1->4)-beta-D-GlcNAc-(1->4)-alpha-D-GlcNAc-diphospho-di-trans,poly-cis-dolichol + GDP + H(+) [RHEA:29519]
  a beta-D-Man-(1->4)-beta-D-GlcNAc-(1->4)-alpha-D-GlcNAc-diphospho-di-trans,poly-cis-dolichol + GDP-alpha-D-mannose = an alpha-D-Man-(1->3)-beta-D-Man-(1->4)-beta-D-GlcNAc-(1->4)-alpha-D-GlcNAc-diphospho-di-trans,poly-cis-dolichol + GDP + H(+) [RHEA:29515]
Member: dolichyl-P-Man:Man7GlcNAc2-PP-dolichol alpha-1,6-mannosyltransferase (EC 2.4.1.260). Genes: NECAME_10496 (W2T8L0)
  an alpha-D-Man-(1->2)-alpha-D-Man-(1->2)-alpha-D-Man-(1->3)-[alpha-D-Man-(1->2)-alpha-D-Man-(1->3)-alpha-D-Man-(1->6)]-beta-D-Man-(1->4)-beta-D-GlcNAc-(1->4)-alpha-D-GlcNAc-diphospho-di-trans,poly-cis-dolichol + a di-trans,poly-cis-dolichyl beta-D-mannosyl phosphate = an alpha-D-Man-(1->2)-alpha-D-Man-(1->2)-alpha-D-Man-(1->3)-[alpha-D-Man-(1->2)-alpha-D-Man-(1->3)-[alpha-D-Man-(1->6)]-alpha-D-Man-(1->6)]-beta-D-Man-(1->4)-beta-D-GlcNAc-(1->4)-alpha-D-GlcNAc-diphospho-di-trans,poly-cis-dolichol + a di-trans,poly-cis-dolichyl phosphate + H(+) [RHEA:29535]
Member: polypeptide N-acetylgalactosaminyltransferase (EC 2.4.1.41). Genes: NECAME_04001 (W2SY00)
  L-threonyl-[protein] + UDP-N-acetyl-alpha-D-galactosamine = a 3-O-[N-acetyl-alpha-D-galactosaminyl]-L-threonyl-[protein] + UDP + H(+) [RHEA:52424]
  L-seryl-[protein] + UDP-N-acetyl-alpha-D-galactosamine = a 3-O-[N-acetyl-alpha-D-galactosaminyl]-L-seryl-[protein] + UDP + H(+) [RHEA:23956]
Member: peptide-O-fucosyltransferase (EC 2.4.1.221). Genes: NECAME_12264 (W2T3Q7)
  L-seryl-[protein] + GDP-beta-L-fucose = 3-O-(alpha-L-fucosyl)-L-seryl-[protein] + GDP + H(+) [RHEA:63644]
  L-threonyl-[protein] + GDP-beta-L-fucose = 3-O-(alpha-L-fucosyl)-L-threonyl-[protein] + GDP + H(+) [RHEA:70491]
Member: polyprenal reductase (EC 1.3.1.94). Genes: NECAME_03041 (W2T8C6)
  a di-trans,poly-cis-dolichal + NADP(+) = a di-trans,poly-cis-polyprenal + NADPH + H(+) [RHEA:80727]
Other members. Genes: NECAME_15869 (W2SFQ4), NECAME_00913 (W2SNG4), NECAME_14090 (W2SQN3), NECAME_14063 (W2ST88), NECAME_04132 (W2SX51), NECAME_12494 (W2T183), NECAME_11181 (W2T5T5), NECAME_11021 (W2T6D8), NECAME_11337 (W2T790), NECAME_10475 (W2T8V6), NECAME_10329 (W2T921), NECAME_10322 (W2T9F9), NECAME_10306 (W2T9I8), NECAME_02782 (W2TAP2), NECAME_17866 (W2THP1), NECAME_00249 (W2TJC4), NECAME_07575 (W2TLW6), NECAME_01984 (W2TML5), NECAME_07203 (W2TNX4), NECAME_16936 (W2TTU4), NECAME_06760 (W2TU89), NECAME_16649 (W2TUL2), NECAME_16665 (W2TVF4), NECAME_06034 (W2TWB8), NECAME_16363 (W2TXJ4), NECAME_01232 (W2TZH5)
